L-lysine biosynthesis via DAP pathway in Lachnospira multipara

Class: Amino-acid biosynthesis. Proteins placed by automatic annotation (unreviewed entries).

Sub-pathway: (S)-tetrahydrodipicolinate from L-aspartate
Step 1 of 4: aspartate kinase (EC 2.7.2.4). Genes: SAMN05216537_12219 (A0A1H5X5C6)
  L-aspartate + ATP = 4-phospho-L-aspartate + ADP [RHEA:23776]
Step 3 of 4: 4-hydroxy-tetrahydrodipicolinate synthase (EC 4.3.3.7). Genes: dapA (SAMN05216537_10478, A0A1H5TAU8)
  L-aspartate 4-semialdehyde + pyruvate = (2S,4S)-4-hydroxy-2,3,4,5-tetrahydrodipicolinate + H2O + H(+) [RHEA:34171]
Step 4 of 4: 4-hydroxy-tetrahydrodipicolinate reductase (EC 1.17.1.8). Genes: dapB (SAMN05216537_10479, A0A1H5TAZ4)
  (S)-2,3,4,5-tetrahydrodipicolinate + NADP(+) + H2O = (2S,4S)-4-hydroxy-2,3,4,5-tetrahydrodipicolinate + NADPH + H(+) [RHEA:35331]
  (S)-2,3,4,5-tetrahydrodipicolinate + NAD(+) + H2O = (2S,4S)-4-hydroxy-2,3,4,5-tetrahydrodipicolinate + NADH + H(+) [RHEA:35323]

Sub-pathway: DL-2,6-diaminopimelate from (S)-tetrahydrodipicolinate
Step 1 of 1: diaminopimelate dehydrogenase (EC 1.4.1.16). Genes: SAMN05216537_11095 (A0A1H5VCL5)
  meso-2,6-diaminopimelate + NADP(+) + H2O = (S)-2-amino-6-oxoheptanedioate + NH4(+) + NADPH + H(+) [RHEA:13561]

Sub-pathway: LL-2,6-diaminopimelate from (S)-tetrahydrodipicolinate (aminotransferase route)
Step 1 of 1: LL-diaminopimelate aminotransferase (EC 2.6.1.83). Genes: dapL (SAMN05216537_11177, A0A1H5VJK3)
  (2S,6S)-2,6-diaminopimelate + 2-oxoglutarate = (S)-2,3,4,5-tetrahydrodipicolinate + L-glutamate + H2O + H(+) [RHEA:23988]

Sub-pathway: DL-2,6-diaminopimelate from LL-2,6-diaminopimelate
Step 1 of 1: diaminopimelate epimerase (EC 5.1.1.7). Genes: dapF (SAMN05216537_11427, A0A1H5W7L9)
  (2S,6S)-2,6-diaminopimelate = meso-2,6-diaminopimelate [RHEA:15393]
